# Cysteine and methionine metabolism - Streptomyces albidoflavus
KEGG pathway salb00270
Organism: Streptomyces albidoflavus (Prokaryotes > Bacteria > Actinomycetota > Streptomyces)
Derived from the reference map by orthology, which does not show that the pathway is active here.
Class: Metabolism > Amino acid metabolism

[Methionine biosynthesis, aspartate => homoserine => methionine (module M00017, complete in this genome)]
1) L-Aspartate => 4-Phospho-L-aspartate. ATP + L-Aspartate <=> ADP + 4-Phospho-L-aspartate (R00480, EC 2.7.2.4). Catalysed by aspartate kinase: XNR_2759.
2) 4-Phospho-L-aspartate => L-Aspartate 4-semialdehyde. L-Aspartate 4-semialdehyde + Orthophosphate + NADP+ <=> 4-Phospho-L-aspartate + NADPH + H+ (R02291, EC 1.2.1.11). Catalysed by aspartate-semialdehyde dehydrogenase: XNR_2758, XNR_4304.
3) L-Aspartate 4-semialdehyde <=> L-Homoserine. L-Homoserine + NAD+ <=> L-Aspartate 4-semialdehyde + NADH + H+ (R01773, EC 1.1.1.3). Catalysed by homoserine dehydrogenase: XNR_1479. Alternatively: L-Homoserine + NADP+ <=> L-Aspartate 4-semialdehyde + NADPH + H+ (R01775, EC 1.1.1.3). Catalysed by homoserine dehydrogenase: XNR_1479.
4) L-Homoserine <=> O-Succinyl-L-homoserine. Succinyl-CoA + L-Homoserine <=> CoA + O-Succinyl-L-homoserine (R01777, EC 2.3.1.46). Catalysed by homoserine O-acetyltransferase/O-succinyltransferase: XNR_0868.
5) O-Succinyl-L-homoserine => L-Cystathionine. O-Succinyl-L-homoserine + L-Cysteine <=> L-Cystathionine + Succinate (R03260, EC 2.5.1.48). Catalysed by cystathionine gamma-synthase: XNR_4037.
6) From the product of step 3: L-Homoserine => O-Phospho-L-homoserine. ATP + L-Homoserine <=> ADP + O-Phospho-L-homoserine (R01771, EC 2.7.1.39). Catalysed by homoserine kinase: XNR_1477.
7) O-Phospho-L-homoserine => L-Cystathionine. Reaction R13363. No gene is listed for this step.
8) L-Cystathionine => L-Homocysteine. L-Cystathionine + H2O <=> L-Homocysteine + Ammonia + Pyruvate (R01286, EC 4.4.1.13). Catalysed by cysteine-S-conjugate beta-lyase: XNR_3196.
9) L-Homocysteine => L-Methionine. 5-Methyltetrahydrofolate + L-Homocysteine <=> Tetrahydrofolate + L-Methionine (R00946, EC 2.1.1.13). Catalysed by 5-methyltetrahydrofolate--homocysteine methyltransferase: XNR_5171. Alternatively: 5-Methyltetrahydropteroyltri-L-glutamate + L-Homocysteine <=> Tetrahydropteroyltri-L-glutamate + L-Methionine (R04405, EC 2.1.1.14). Catalysed by 5-methyltetrahydropteroyltriglutamate--homocysteine methyltransferase: XNR_0885.

[Methionine degradation (module M00035, complete in this genome)]
1) L-Methionine => S-Adenosyl-L-methionine. Orthophosphate + Diphosphate + S-Adenosyl-L-methionine <=> ATP + L-Methionine + H2O (R00177, EC 2.5.1.6). Catalysed by S-adenosylmethionine synthetase: XNR_5375.
2) S-Adenosyl-L-methionine => S-Adenosyl-L-homocysteine. S-Adenosyl-L-methionine + DNA cytosine <=> S-Adenosyl-L-homocysteine + 5-Methylcytosine in DNA (R04858, EC 2.1.1.37). Catalysed by DNA (cytosine-5)-methyltransferase 1: XNR_1756.
3) S-Adenosyl-L-homocysteine => L-Homocysteine. S-Adenosyl-L-homocysteine + H2O <=> Adenosine + L-Homocysteine (R00192, EC 3.13.2.1). Catalysed by adenosylhomocysteinase: XNR_1908.
4) L-Serine + L-Homocysteine => L-Cystathionine. L-Serine + L-Homocysteine <=> L-Cystathionine + H2O (R01290, EC 4.2.1.22). Catalysed by cystathionine beta-synthase: XNR_1985.

[Further reactions]
* S-Adenosylmethioninamine => 5'-Methylthioadenosine. S-Adenosylmethioninamine + Putrescine <=> 5'-Methylthioadenosine + Spermidine (R01920, EC 2.5.1.16). Catalysed by spermidine synthase: XNR_3191.
* 5'-Methylthioadenosine => S-Methyl-5-thio-D-ribose 1-phosphate. 5'-Methylthioadenosine + Orthophosphate <=> Adenine + S-Methyl-5-thio-D-ribose 1-phosphate (R01402, EC 2.4.2.28). Catalysed by 5'-methylthioadenosine phosphorylase: XNR_2135; purine-nucleoside/S-methyl-5'-thioadenosine phosphorylase / adenosine deaminase: XNR_4798.
* S-Methyl-5-thio-D-ribose 1-phosphate <=> S-Methyl-5-thio-D-ribulose 1-phosphate (R04420, EC 5.3.1.23). Catalysed by methylthioribose-1-phosphate isomerase: XNR_1896.
* L-Cystathionine <=> L-Cysteine. L-Cystathionine + H2O <=> L-Cysteine + Ammonia + 2-Oxobutanoate (R01001, EC 4.4.1.1). Catalysed by cystathionine gamma-lyase: XNR_2948.
* O-Acetyl-L-serine + Hydrogen sulfide => L-Cysteine. O-Acetyl-L-serine + Hydrogen sulfide <=> L-Cysteine + Acetate (R00897, EC 2.5.1.47). Catalysed by cysteine synthase: XNR_0070.
* L-Methionine => Methanethiol. L-Methionine + H2O <=> Methanethiol + Ammonia + 2-Oxobutanoate (R00654, EC 4.4.1.11). Catalysed by methionine-gamma-lyase: XNR_5540.
* Methanethiol => L-Methionine. O-Acetyl-L-homoserine + Methanethiol <=> L-Methionine + Acetate (R00651, EC 2.5.1.49). Catalysed by O-acetylhomoserine (thiol)-lyase: XNR_0869.
* 5'-Methylthioadenosine => 5'-S-Methyl-5'-thioinosine. 5'-Methylthioadenosine + H2O <=> 5'-S-Methyl-5'-thioinosine + Ammonia (R09660, EC 3.5.4.31). Catalysed by 5-methylthioadenosine/S-adenosylhomocysteine deaminase: XNR_0961.
* L-Homocysteine => L-Methionine. S-Methyl-L-methionine + L-Homocysteine <=> 2 L-Methionine (R11063, EC 2.1.1.10). Catalysed by homocysteine S-methyltransferase: XNR_0699.
* S-Inosyl-L-homocysteine => S-Adenosyl-L-homocysteine. S-Adenosyl-L-homocysteine + H2O <=> S-Inosyl-L-homocysteine + Ammonia (R00193, EC 3.5.4.28). Catalysed by 5-methylthioadenosine/S-adenosylhomocysteine deaminase: XNR_0961.
* L-Homoserine => O-Acetyl-L-homoserine. Acetyl-CoA + L-Homoserine <=> CoA + O-Acetyl-L-homoserine (R01776, EC 2.3.1.31). Catalysed by homoserine O-acetyltransferase/O-succinyltransferase: XNR_0868.
* O-Acetyl-L-homoserine => L-Homocysteine. O-Acetyl-L-homoserine + Hydrogen sulfide <=> L-Homocysteine + Acetate (R01287, EC 2.5.1.49). Catalysed by O-acetylhomoserine (thiol)-lyase: XNR_0869.
* O-Acetyl-L-homoserine => L-Homocysteine. O-Acetyl-L-homoserine + Thiosulfate + Thioredoxin + H+ <=> L-Homocysteine + Sulfite + Thioredoxin disulfide + Acetate (R02026). Catalysed by cystathionine gamma-synthase: XNR_4037; O-acetylhomoserine (thiol)-lyase: XNR_0869.
* O-Acetyl-L-homoserine => L-Cystathionine. O-Acetyl-L-homoserine + L-Cysteine <=> L-Cystathionine + Acetate (R03217, EC 2.5.1.48). Catalysed by cystathionine gamma-synthase: XNR_4037.
* O-Succinyl-L-homoserine => 2-Oxobutanoate. O-Succinyl-L-homoserine + H2O <=> 2-Oxobutanoate + Succinate + Ammonia (R00999, EC 2.5.1.48). Catalysed by cystathionine gamma-synthase: XNR_4037.
* 2-Oxobutanoate <=> (S)-2-Aminobutanoate. (S)-2-Aminobutanoate + 2-Oxoglutarate <=> 2-Oxobutanoate + L-Glutamate (R10991, EC 2.6.1.42). Catalysed by branched-chain amino acid aminotransferase: XNR_1304, XNR_4438, XNR_5309.
* (S)-2-Aminobutanoate => gamma-L-Glutamyl-L-2-aminobutyrate. ATP + L-Glutamate + (S)-2-Aminobutanoate <=> ADP + Orthophosphate + gamma-L-Glutamyl-L-2-aminobutyrate (R10993, EC 6.3.2.2). Catalysed by glutamate---cysteine ligase: XNR_5672.
* O-Succinyl-L-homoserine => L-Homocysteine. O-Succinyl-L-homoserine + Hydrogen sulfide <=> L-Homocysteine + Succinate (R01288, EC 2.5.1.48). Catalysed by cystathionine gamma-synthase: XNR_4037.
* L-Cysteine <=> Pyruvate. L-Cysteine + H2O <=> Hydrogen sulfide + Pyruvate + Ammonia (R00782, EC 4.4.1.1, 4.4.1.13). Catalysed by cystathionine gamma-lyase: XNR_2948; cysteine-S-conjugate beta-lyase: XNR_3196.
* 3-Sulfino-L-alanine <=> L-Alanine + Sulfur dioxide (R00863, EC 4.1.1.12). Catalysed by aspartate 4-decarboxylase: XNR_4167.
* 3-Sulfino-L-alanine => 3-Sulfinylpyruvate. 3-Sulfino-L-alanine + 2-Oxoglutarate <=> 3-Sulfinylpyruvate + L-Glutamate (R02619, EC 2.6.1.1). Catalysed by aspartate aminotransferase: XNR_3703.
* Mercaptopyruvate => Pyruvate. Mercaptopyruvate + Thioredoxin <=> Hydrogen sulfide + Pyruvate + Thioredoxin disulfide (R03105, EC 2.8.1.2). Catalysed by thiosulfate/3-mercaptopyruvate sulfurtransferase: XNR_1018, XNR_3328.
* L-Cysteine <=> Mercaptopyruvate. L-Cysteine + 2-Oxoglutarate <=> Mercaptopyruvate + Glutamate (R00896, EC 2.6.1.1). Catalysed by aspartate aminotransferase: XNR_3703.
* L-Cysteate <=> 3-Sulfopyruvate. L-Cysteate + 2-Oxoglutarate <=> 3-Sulfopyruvate + L-Glutamate (R02433, EC 2.6.1.1). Catalysed by aspartate aminotransferase: XNR_3703.
* L-Cystine => Thiocysteine. L-Cystine + H2O <=> Pyruvate + Ammonia + Thiocysteine (R02408, EC 4.4.1.1, 4.4.1.13). Catalysed by cystathionine gamma-lyase: XNR_2948; cysteine-S-conjugate beta-lyase: XNR_3196.
* L-Serine => Dehydroalanine. L-Serine <=> Dehydroalanine + H2O (R00590, EC 4.3.1.17). Catalysed by L-serine dehydratase: XNR_1362.
* O-Phospho-L-serine <=> 3-Phosphonooxypyruvate. O-Phospho-L-serine + 2-Oxoglutarate <=> 3-Phosphonooxypyruvate + L-Glutamate (R04173, EC 2.6.1.52). Catalysed by phosphoserine aminotransferase: XNR_2290.
* 3-Phosphonooxypyruvate <=> 3-Phospho-D-glycerate. 3-Phospho-D-glycerate + NAD+ <=> 3-Phosphonooxypyruvate + NADH + H+ (R01513, EC 1.1.1.95). Catalysed by D-3-phosphoglycerate dehydrogenase / 2-oxoglutarate reductase: XNR_1318.
* O-Phospho-L-serine => L-Cysteine. O-Phospho-L-serine + Hydrogen sulfide <=> L-Cysteine + Orthophosphate (R07274, EC 2.5.1.47). Catalysed by cysteine synthase: XNR_0070.
* 1-Aminocyclopropane-1-carboxylate => 2-Oxobutanoate. 1-Aminocyclopropane-1-carboxylate + H2O <=> 2-Oxobutanoate + Ammonia (R00997, EC 3.5.99.7). Catalysed by 1-aminocyclopropane-1-carboxylate deaminase: XNR_1559, XNR_4392.
* (2R)-3-Sulfolactate <=> 3-Sulfopyruvate. (2R)-3-Sulfolactate + NAD+ <=> 3-Sulfopyruvate + NADH + H+ (R07136, EC 1.1.1.37). Catalysed by malate dehydrogenase: XNR_3877.

[Modules complete in this genome]
* Methionine degradation (M00035)
* Cysteine biosynthesis, homocysteine + serine => cysteine (M00338)
* Methionine biosynthesis, aspartate => homoserine => methionine (M00017)
